Organism: Lotus japonicus
Source: MapMan bin assignment (PLAZA 5.0)

Genes assigned to this bin (2):
- Lj1g0002446
- Lj6g0027270

MapMan bin: Photosynthesis > photorespiration > phosphoglycolate phosphatase
Identifier: 1.3.1
Parent bin: Photosynthesis > photorespiration
